Glycolysis in Mycolicibacterium madagascariense

Class: Carbohydrate degradation. Proteins placed by automatic annotation (unreviewed entries).

Sub-pathway: D-glyceraldehyde 3-phosphate and glycerone phosphate from D-glucose
Step 2 of 4: glucose-6-phosphate isomerase (EC 5.3.1.9). Genes: pgi (MMAD_45190, A0A7I7XLX9)
  alpha-D-glucose 6-phosphate = beta-D-fructose 6-phosphate [RHEA:11816]
Step 3 of 4: 6-phosphofructokinase (EC 2.7.1.11); tagatose-6-phosphate kinase (EC 2.7.1.144). Genes: pfkA (MMAD_20820, A0A7I7XF29)
  beta-D-fructose 6-phosphate + ATP = beta-D-fructose 1,6-bisphosphate + ADP + H(+) [RHEA:16109]
  D-tagatofuranose 6-phosphate + ATP = D-tagatofuranose 1,6-bisphosphate + ADP + H(+) [RHEA:12420]
Step 4 of 4: fructose-bisphosphate aldolase (EC 4.1.2.13). Genes: fbaA (MMAD_07200, A0A7I7XAU7)
  beta-D-fructose 1,6-bisphosphate = D-glyceraldehyde 3-phosphate + dihydroxyacetone phosphate [RHEA:14729]

Sub-pathway: D-glyceraldehyde 3-phosphate from glycerone phosphate
Step 1 of 1: triose-phosphate isomerase (EC 5.3.1.1). Genes: tpiA (MMAD_25910, A0A7I7XGI1)
  D-glyceraldehyde 3-phosphate = dihydroxyacetone phosphate [RHEA:18585]

Sub-pathway: pyruvate from D-glyceraldehyde 3-phosphate
Step 2 of 5: phosphoglycerate kinase (EC 2.7.2.3). Genes: pgk (MMAD_25900, A0A7I7XGR2)
  (2R)-3-phosphoglycerate + ATP = (2R)-3-phospho-glyceroyl phosphate + ADP [RHEA:14801]
Step 3 of 5: phosphoglycerate mutase (2,3-diphosphoglycerate-dependent) (EC 5.4.2.11); phosphoglycerate mutase (2,3-diphosphoglycerate-independent) (EC 5.4.2.12). Genes: gpmA (MMAD_08520, A0A7I7XCD8)
  (2R)-2-phosphoglycerate = (2R)-3-phosphoglycerate [RHEA:15901]
Step 4 of 5: phosphopyruvate hydratase (EC 4.2.1.11). Genes: eno (MMAD_43560, A0A7I7XLF6)
  (2R)-2-phosphoglycerate = phosphoenolpyruvate + H2O [RHEA:10164]
Step 5 of 5: pyruvate kinase (EC 2.7.1.40). Genes: pyk (MMAD_27160, A0A7I7XGW5)
  pyruvate + ATP = phosphoenolpyruvate + ADP + H(+) [RHEA:18157]

Not placed at a step:
Other members. Genes: MMAD_37400 (A0A7I7XJY2)
